Amino sugar and nucleotide sugar metabolism - Apodemus sylvaticus (European woodmouse)
KEGG pathway asyl00520
Organism: Apodemus sylvaticus (European woodmouse) (Eukaryotes > Animals > Mammals > Rodents)
Derived from the reference map by orthology, which does not show that the pathway is active here.
Class: Metabolism > Glycan biosynthesis and metabolism

UDP-GlcNAc biosynthesis, eukaryotes, Fru-6P => UDP-GlcNAc (module M00892, complete in this genome)
1. D-Fructose 6-phosphate => D-Glucosamine 6-phosphate. L-Glutamine + D-Fructose 6-phosphate <=> L-Glutamate + D-Glucosamine 6-phosphate (R00768, EC 2.6.1.16). Catalysed by glutamine---fructose-6-phosphate transaminase (isomerizing): Gfpt1 (127678901), Gfpt2 (127694999).
2. D-Glucosamine 6-phosphate => N-Acetyl-D-glucosamine 6-phosphate. Acetyl-CoA + D-Glucosamine 6-phosphate <=> CoA + N-Acetyl-D-glucosamine 6-phosphate (R02058, EC 2.3.1.4). Catalysed by glucosamine-phosphate N-acetyltransferase: Gnpnat1 (127691697), 127697243.
3. N-Acetyl-D-glucosamine 6-phosphate <=> N-Acetyl-alpha-D-glucosamine 1-phosphate (R08193, EC 5.4.2.3). Catalysed by phosphoacetylglucosamine mutase: Pgm3 (127688757).
4. N-Acetyl-alpha-D-glucosamine 1-phosphate => UDP-N-acetyl-alpha-D-glucosamine. UTP + N-Acetyl-alpha-D-glucosamine 1-phosphate <=> Diphosphate + UDP-N-acetyl-alpha-D-glucosamine (R00416, EC 2.7.7.23). Catalysed by UDP-N-acetylglucosamine/UDP-N-acetylgalactosamine diphosphorylase: Uap1l1 (127685056), Uap1 (127697281).

UDP-Glc biosynthesis, Glc => UDP-Glc (module M00549, complete in this genome)
1. alpha-D-Glucose => alpha-D-Glucose 6-phosphate. ATP + alpha-D-Glucose <=> ADP + alpha-D-Glucose 6-phosphate (R01786, EC 2.7.1.1, 2.7.1.2). Catalysed by hexokinase: Hk3 (127664478), Hkdc1 (127669950), Hk1 (127670150), Hk2 (127678811); glucokinase: Gck (127696780).
2. alpha-D-Glucose 6-phosphate <=> D-Glucose 1-phosphate. D-Glucose 1-phosphate <=> alpha-D-Glucose 6-phosphate (R00959, EC 5.4.2.2). Catalysed by phosphoglucomutase: Pgm1 (127680986); phosphoglucomutase / phosphopentomutase: Pgm2 (127696176).
3. D-Glucose 1-phosphate <=> UDP-glucose. UTP + D-Glucose 1-phosphate <=> Diphosphate + UDP-glucose (R00289, EC 2.7.7.9). Catalysed by UTP--glucose-1-phosphate uridylyltransferase: Ugp2 (127696645).

GDP-Man biosynthesis, Man => GDP-Man (module M01015, complete in this genome)
1. D-Mannose => D-Mannose 6-phosphate. ATP + D-Mannose <=> ADP + D-Mannose 6-phosphate (R01326, EC 2.7.1.1). Catalysed by hexokinase: Hk3, Hkdc1, Hk1, Hk2.
2. D-Mannose 6-phosphate <=> D-Mannose 1-phosphate (R01818, EC 5.4.2.8). Catalysed by phosphomannomutase: Pmm1 (127667920), Pmm2 (127693770).
3. D-Mannose 1-phosphate <=> GDP-mannose. GTP + D-Mannose 1-phosphate <=> Diphosphate + GDP-mannose (R00885, EC 2.7.7.13). Catalysed by mannose-1-phosphate guanylyltransferase: Gmppb (127688550), Gmppa (127692631).

UDP-Gal biosynthesis, Gal => UDP-Gal (module M00554, complete in this genome)
1. alpha-D-Galactose => alpha-D-Galactose 1-phosphate. ATP + alpha-D-Galactose <=> ADP + alpha-D-Galactose 1-phosphate (R01092, EC 2.7.1.6). Catalysed by galactokinase: Galk1 (127693805).
2. alpha-D-Galactose 1-phosphate <=> UDP-alpha-D-galactose. UDP-glucose + alpha-D-Galactose 1-phosphate <=> D-Glucose 1-phosphate + UDP-alpha-D-galactose (R00955, EC 2.7.7.12). Catalysed by UDPglucose--hexose-1-phosphate uridylyltransferase: Galt (127680683).

UDP-Xyl/L-Ara biosynthesis, UDP-Glc => UDP-Xyl => UDP-L-Ala (module M00997, partly present)
1. UDP-glucose => UDP-glucuronate. UDP-glucose + H2O + 2 NAD+ <=> UDP-glucuronate + 2 NADH + 2 H+ (R00286, EC 1.1.1.22). Catalysed by UDPglucose 6-dehydrogenase: Ugdh (127696350).
2. UDP-glucuronate => UDP-D-xylose. UDP-glucuronate <=> UDP-D-xylose + CO2 (R01384, EC 4.1.1.35). Catalysed by UDP-glucuronate decarboxylase: Uxs1 (127692680).
3. UDP-D-xylose <=> UDP-L-arabinose. Reaction R01473. No gene is listed for this step.

Further reactions
- N-Acetyl-alpha-D-galactosamine 1-phosphate <=> UDP-N-acetyl-D-galactosamine. UTP + N-Acetyl-alpha-D-galactosamine 1-phosphate <=> Diphosphate + UDP-N-acetyl-D-galactosamine (R10183, EC 2.7.7.83). Catalysed by UDP-N-acetylglucosamine/UDP-N-acetylgalactosamine diphosphorylase: Uap1l1, Uap1.
- N-Acetyl-D-glucosamine => N-Acetyl-D-glucosamine 6-phosphate. ATP + N-Acetyl-D-glucosamine <=> ADP + N-Acetyl-D-glucosamine 6-phosphate (R01201, EC 2.7.1.59). Catalysed by N-acetylglucosamine kinase: Nagk (127678849).
- D-Fructose 6-phosphate <=> D-Mannose 6-phosphate. D-Mannose 6-phosphate <=> D-Fructose 6-phosphate (R00772, EC 5.3.1.8). Catalysed by mannose-6-phosphate isomerase: Mpi (127689000).
- UDP-glucose <=> UDP-alpha-D-galactose (R00291, EC 5.1.3.2). Catalysed by UDP-glucose 4-epimerase: Gale (127681476).
- L-Fucose 1-phosphate <=> GDP-L-fucose. GTP + L-Fucose 1-phosphate <=> Diphosphate + GDP-L-fucose (R01951, EC 2.7.7.30). Catalysed by fucose-1-phosphate guanylyltransferase: Fpgt (127682534).
- Chitin => N-Acetyl-D-glucosamine. Chitin + H2O <=> N-Acetyl-D-glucosamine + Chitin (R01206, EC 3.2.1.14). Catalysed by chitinase: 127682842, 127683581.
- N-Acetyl-D-glucosamine <=> N-Acetyl-D-mannosamine (R01207, EC 5.1.3.8). Catalysed by N-acylglucosamine 2-epimerase: Renbp (127674856).
- N-Acetyl-D-mannosamine => N-Acetyl-D-mannosamine 6-phosphate. ATP + N-Acetyl-D-mannosamine <=> ADP + N-Acetyl-D-mannosamine 6-phosphate (R02705, EC 2.7.1.60). Catalysed by bifunctional UDP-N-acetylglucosamine 2-epimerase / N-acetylmannosamine kinase: Gne (127680734).
- N-Acetyl-D-glucosamine 6-phosphate => D-Glucosamine 6-phosphate. N-Acetyl-D-glucosamine 6-phosphate + H2O <=> D-Glucosamine 6-phosphate + Acetate (R02059, EC 3.5.1.25). Catalysed by N-acetylglucosamine-6-phosphate deacetylase: Amdhd2 (127694658).
- D-Glucosamine => D-Glucosamine 6-phosphate. ATP + D-Glucosamine <=> ADP + D-Glucosamine 6-phosphate (R01961, EC 2.7.1.1). Catalysed by hexokinase: Hk3, Hkdc1, Hk1, Hk2.
- Chitin => Chitobiose. Chitin + H2O <=> Chitobiose + Chitin (R02334, EC 3.2.1.14). Catalysed by chitinase: 127682842, 127683581.
- Chitobiose => N-Acetyl-D-glucosamine. Chitobiose + H2O <=> 2 N-Acetyl-D-glucosamine (R00022, EC 3.2.1.52). Catalysed by hexosaminidase: Hexb (127666930), Hexa (127688966).
- alpha-D-Glucose 6-phosphate <=> beta-D-Fructose 6-phosphate (R02740, EC 5.3.1.9). Catalysed by glucose-6-phosphate isomerase: Gpi (127671031).
- alpha-D-Glucose 6-phosphate <=> D-Fructose 6-phosphate (R13199, EC 5.3.1.9). Catalysed by glucose-6-phosphate isomerase: Gpi.
- D-Fructose => D-Fructose 6-phosphate. ATP + D-Fructose <=> ADP + D-Fructose 6-phosphate (R00760, EC 2.7.1.1). Catalysed by hexokinase: Hk3, Hkdc1, Hk1, Hk2.
- N-Acetyl-D-galactosamine => N-Acetyl-alpha-D-galactosamine 1-phosphate. N-Acetyl-D-galactosamine + ATP <=> N-Acetyl-alpha-D-galactosamine 1-phosphate + ADP (R08967, EC 2.7.1.157). Catalysed by N-acetylgalactosamine kinase: Galk2 (127685847).

Modules complete in this genome
- UDP-Glc biosynthesis, Glc => UDP-Glc (M00549)
- UDP-Gal biosynthesis, Gal => UDP-Gal (M00554)
- UDP-GlcNAc biosynthesis, eukaryotes, Fru-6P => UDP-GlcNAc (M00892)
- UDP-GlcNAc biosynthesis, GlcNAc => UDP-GlcNAc (M01003)
- GDP-Man biosynthesis, Man => GDP-Man (M01015)
- GDP-Man biosynthesis, Fru-6P => GDP-Man (M01000)
